Pathway: One carbon pool by folate - Chenopodium album (lamb's quarters)
KEGG pathway calb00670
Organism: Chenopodium album (lamb's quarters)
The steps and any description are KEGG's general ones. This genome's genes are matched to them by orthology.
Only part of this genome's gene assignments is listed here.
Class: Metabolism > Metabolism of cofactors and vitamins

[Reactions]
- 10-Formyltetrahydrofolate <=> Tetrahydrofolate. Tetrahydrofolate + Formate + ATP <=> ADP + Orthophosphate + 10-Formyltetrahydrofolate (R00943, EC 6.3.4.3). Catalysed by formate--tetrahydrofolate ligase: LOC145574135 (145574135), LOC145606301 (145606301), LOC145628380 (145628380).
- Choline => Betaine aldehyde. Choline + Oxygen + 2 Reduced ferredoxin + 2 H+ <=> Betaine aldehyde + 2 H2O + 2 Oxidized ferredoxin (R07409, EC 1.14.15.7). Catalysed by choline monooxygenase: LOC145562443 (145562443), LOC145578968 (145578968), LOC145602423 (145602423), LOC145610190 (145610190), LOC145635912 (145635912), LOC145643116 (145643116).
- L-Methionine => S-Adenosyl-L-methionine. Orthophosphate + Diphosphate + S-Adenosyl-L-methionine <=> ATP + L-Methionine + H2O (R00177, EC 2.5.1.6). Catalysed by S-adenosylmethionine synthetase: LOC145567049 (145567049), LOC145597400 (145597400), LOC145605438 (145605438), LOC145628648 (145628648).
- Tetrahydrofolate <=> 5,10-Methylenetetrahydrofolate. [Protein]-S8-aminomethyldihydrolipoyllysine + Tetrahydrofolate <=> Dihydrolipoylprotein + 5,10-Methylenetetrahydrofolate + Ammonia (R04125, EC 2.1.2.10). Catalysed by glycine cleavage system T protein (aminomethyltransferase): LOC145591130 (145591130), LOC145594929 (145594929), LOC145642445 (145642445).
- 5,10-Methylenetetrahydrofolate <=> Dihydrofolate. dUMP + 5,10-Methylenetetrahydrofolate <=> Dihydrofolate + dTMP (R02101, EC 2.1.1.45). Catalysed by dihydrofolate reductase / thymidylate synthase: LOC145560247 (145560247), LOC145589861 (145589861), LOC145621527 (145621527).
- Dihydrofolate <=> Tetrahydrofolate. Tetrahydrofolate + NAD+ <=> Dihydrofolate + NADH + H+ (R00936, EC 1.5.1.3). Catalysed by dihydrofolate reductase / thymidylate synthase: LOC145560247, LOC145589861, LOC145621527.
- Dihydrofolate <=> Tetrahydrofolate. Tetrahydrofolate + NADP+ <=> Dihydrofolate + NADPH + H+ (R00939, EC 1.5.1.3). Catalysed by dihydrofolate reductase / thymidylate synthase: LOC145560247, LOC145589861, LOC145621527.
- 5,10-Methenyltetrahydrofolate => Folinic acid. Folinic acid <=> 5,10-Methenyltetrahydrofolate + H2O (R02300, EC 2.1.2.10). Catalysed by glycine cleavage system T protein (aminomethyltransferase): LOC145591130, LOC145594929, LOC145642445.
- 5,10-Methenyltetrahydrofolate => Tetrahydrofolate. 5'-Phosphoribosylglycinamide + 5,10-Methenyltetrahydrofolate + H2O <=> 5'-Phosphoribosyl-N-formylglycinamide + Tetrahydrofolate (R04326, EC 2.1.2.2). Catalysed by phosphoribosylglycinamide formyltransferase: LOC145568603 (145568603), LOC145598686 (145598686), LOC145600507 (145600507).
- 10-Formyltetrahydrofolate => Tetrahydrofolate. 10-Formyltetrahydrofolate + H2O <=> Formate + Tetrahydrofolate (R00944, EC 3.5.1.10). Catalysed by formyltetrahydrofolate deformylase: LOC145569292 (145569292), LOC145579754 (145579754), LOC145597780 (145597780).
- 10-Formyltetrahydrofolate <=> Tetrahydrofolate. 10-Formyltetrahydrofolate + 5'-Phosphoribosylglycinamide <=> Tetrahydrofolate + 5'-Phosphoribosyl-N-formylglycinamide (R04325, EC 2.1.2.2). Catalysed by phosphoribosylglycinamide formyltransferase: LOC145568603, LOC145598686, LOC145600507.
- L-Homocysteine => L-Methionine. S-Methyl-L-methionine + L-Homocysteine <=> 2 L-Methionine (R11063, EC 2.1.1.10). Catalysed by homocysteine S-methyltransferase: LOC145563705 (145563705), LOC145568224 (145568224), LOC145597599 (145597599), LOC145601914 (145601914), LOC145603996 (145603996), LOC145604450 (145604450).
- Folate => Tetrahydrofolate. Tetrahydrofolate + 2 NAD+ <=> Folate + 2 NADH + 2 H+ (R00937, EC 1.5.1.3). Catalysed by dihydrofolate reductase / thymidylate synthase: LOC145560247, LOC145589861, LOC145621527.
- Folate => Tetrahydrofolate. Tetrahydrofolate + 2 NADP+ <=> Folate + 2 NADPH + 2 H+ (R00940, EC 1.5.1.3). Catalysed by dihydrofolate reductase / thymidylate synthase: LOC145560247, LOC145589861, LOC145621527.
- Folate <=> Dihydrofolate. Dihydrofolate + NAD+ <=> Folate + NADH + H+ (R02235, EC 1.5.1.3). Catalysed by dihydrofolate reductase / thymidylate synthase: LOC145560247, LOC145589861, LOC145621527.
- Folate <=> Dihydrofolate. Dihydrofolate + NADP+ <=> Folate + NADPH + H+ (R02236, EC 1.5.1.3). Catalysed by dihydrofolate reductase / thymidylate synthase: LOC145560247, LOC145589861, LOC145621527.

[Other genes on the map]
- LOC145564534 (145564534): dihydrolipoyl dehydrogenase [K00382; EC 1.8.1.4]
- LOC145582990 (145582990): dihydrolipoyl dehydrogenase [K00382; EC 1.8.1.4]
- LOC145606847 (145606847): dihydrolipoyl dehydrogenase [K00382; EC 1.8.1.4]
- LOC145629983 (145629983): dihydrolipoyl dehydrogenase [K00382; EC 1.8.1.4]
- LOC145631963 (145631963): dihydrolipoyl dehydrogenase [K00382; EC 1.8.1.4]
